Fatty acid beta-oxidation in Myceligenerans xiligouense

Class: Lipid metabolism. Proteins placed by automatic annotation (unreviewed entries).

Member: 3-hydroxyacyl-CoA dehydrogenase (EC 1.1.1.35). Genes: EDD34_1654 (A0A3N4YNV7)
  a (3S)-3-hydroxyacyl-CoA + NAD(+) = a 3-oxoacyl-CoA + NADH + H(+) [RHEA:22432]
